Organism: Mus musculus (translated from human by orthology)
Evidence: text mining, prediction, high-throughput screens or automatic expansion of pathway diagrams; not curated as such by hand

Text-mined or predicted regulation:
1. Transcription factors without a cited paper, each regulates transcription of [this gene product]: Ets1, Mitf [PAZAR, DoRothEA confidence D]

Target: Mrps17
Identifier: Q9CQE3
Protein name: Small ribosomal subunit protein uS17m